Organism: Mycobacterium sinensis. Proteins placed by automatic annotation (unreviewed entries).

Member: glucose-1-phosphate adenylyltransferase (EC 2.7.7.27). Genes: glgC (JDM601_1188, F5YVU1)
  alpha-D-glucose 1-phosphate + ATP + H(+) = ADP-alpha-D-glucose + diphosphate [RHEA:12120]
Member: maltokinase (EC 2.7.1.175). Genes: JDM601_3862 (F5YRS1)
  D-maltose + ATP = alpha-maltose 1-phosphate + ADP + H(+) [RHEA:31915]
Other members. Genes: glgB (JDM601_3863, F5YRS2), glgB (JDM601_1328, F5YWP1)

Pathway: glycogen biosynthesis (glycan biosynthesis) in Mycobacterium sinensis.
